Organism: Desulfurispirillum indicum S5. Proteins placed by automatic annotation (unreviewed entries).

Other members. Genes: Selin_2076 (E6W2X1), Selin_0263 (E6W6L9)

Pathway: Fe-Mo cofactor biosynthesis (cofactor biosynthesis) in Desulfurispirillum indicum S5.
